A KEGG organism pathway
Organism: Desulfitobacterium dichloroeliminans (Prokaryotes > Bacteria > Clostridia > Desulfitobacterium)
Genes are placed on KEGG's reference pathway by orthology. The organism may not use every step.

## Reaction sequence 1
Step 1: 5-Phospho-alpha-D-ribose 1-diphosphate <=> 1-(5-Phospho-D-ribosyl)-ATP. 1-(5-Phospho-D-ribosyl)-ATP + Diphosphate <=> ATP + 5-Phospho-alpha-D-ribose 1-diphosphate (R01071, EC 2.4.2.17). Catalysed by ATP phosphoribosyltransferase: Desdi_1234; ATP phosphoribosyltransferase regulatory subunit: Desdi_1233.
Step 2: 1-(5-Phospho-D-ribosyl)-ATP => Phosphoribosyl-AMP. 1-(5-Phospho-D-ribosyl)-ATP + H2O <=> Phosphoribosyl-AMP + Diphosphate (R04035, EC 3.6.1.31). Catalysed by phosphoribosyl-AMP cyclohydrolase / phosphoribosyl-ATP pyrophosphohydrolase: Desdi_1241.
Step 3: Phosphoribosyl-AMP => 5-(5-Phospho-D-ribosylaminoformimino)-1-(5-phosphoribosyl)-imidazole-4-carboxamide. Phosphoribosyl-AMP + H2O <=> 5-(5-Phospho-D-ribosylaminoformimino)-1-(5-phosphoribosyl)-imidazole-4-carboxamide (R04037, EC 3.5.4.19). Catalysed by phosphoribosyl-AMP cyclohydrolase / phosphoribosyl-ATP pyrophosphohydrolase: Desdi_1241.
Step 4: 5-(5-Phospho-D-ribosylaminoformimino)-1-(5-phosphoribosyl)-imidazole-4-carboxamide <=> N-(5'-Phospho-D-1'-ribulosylformimino)-5-amino-1-(5''-phospho-D-ribosyl)-4-imidazolecarboxamide (R04640, EC 5.3.1.16). Catalysed by phosphoribosylformimino-5-aminoimidazole carboxamide ribotide isomerase: Desdi_1239.
Step 5: N-(5'-Phospho-D-1'-ribulosylformimino)-5-amino-1-(5''-phospho-D-ribosyl)-4-imidazolecarboxamide => D-erythro-1-(Imidazol-4-yl)glycerol 3-phosphate. N-(5'-Phospho-D-1'-ribulosylformimino)-5-amino-1-(5''-phospho-D-ribosyl)-4-imidazolecarboxamide + L-Glutamine <=> D-erythro-1-(Imidazol-4-yl)glycerol 3-phosphate + 1-(5'-Phosphoribosyl)-5-amino-4-imidazolecarboxamide + L-Glutamate (R04558, EC 4.3.2.10). Catalysed by imidazole glycerol-phosphate synthase subunit HisF: Desdi_1240; imidazole glycerol-phosphate synthase subunit HisH: Desdi_1238.
Step 6: D-erythro-1-(Imidazol-4-yl)glycerol 3-phosphate => 3-(Imidazol-4-yl)-2-oxopropyl phosphate. D-erythro-1-(Imidazol-4-yl)glycerol 3-phosphate <=> 3-(Imidazol-4-yl)-2-oxopropyl phosphate + H2O (R03457, EC 4.2.1.19). Catalysed by imidazoleglycerol-phosphate dehydratase: Desdi_1237.
Step 7: 3-(Imidazol-4-yl)-2-oxopropyl phosphate <=> L-Histidinol phosphate. L-Histidinol phosphate + 2-Oxoglutarate <=> 3-(Imidazol-4-yl)-2-oxopropyl phosphate + L-Glutamate (R03243, EC 2.6.1.9). Catalysed by histidinol-phosphate aminotransferase: Desdi_1236.
Step 8: L-Histidinol phosphate => L-Histidinol. L-Histidinol phosphate + H2O <=> L-Histidinol + Orthophosphate (R03013, EC 3.1.3.15). Catalysed by histidinol-phosphatase (PHP family): Desdi_2826.
Step 9: L-Histidinol => L-Histidinal. L-Histidinol + NAD+ <=> L-Histidinal + NADH + H+ (R03012, EC 1.1.1.23). Catalysed by histidinol dehydrogenase: Desdi_1235.
Step 10: L-Histidinal => L-Histidine. L-Histidinal + H2O + NAD+ <=> L-Histidine + NADH + H+ (R01163, EC 1.1.1.23). Catalysed by histidinol dehydrogenase: Desdi_1235.

## Further reactions
  Imidazole-4-acetaldehyde => Imidazole-4-acetate. Imidazole-4-acetaldehyde + NAD+ + H2O <=> Imidazole-4-acetate + NADH + H+ (R04065, EC 1.2.1.3). Catalysed by aldehyde dehydrogenase (NAD+): Desdi_0680.

Name of this pathway: Histidine metabolism - Desulfitobacterium dichloroeliminans
KEGG pathway ddl00340
Class: Metabolism > Amino acid metabolism

## Modules complete in this genome
  Histidine biosynthesis, PRPP => histidine (M00026)
